Gluconeogenesis in Lactobacillus ultunensis DSM 16047

Class: Carbohydrate biosynthesis. Proteins placed by automatic annotation (unreviewed entries).

Member: pyruvate, water dikinase (EC 2.7.9.2). Genes: ppsA (HMPREF0548_0105, C2EKA9)
  pyruvate + ATP + H2O = phosphoenolpyruvate + AMP + phosphate + 2 H(+) [RHEA:11364]
Member: glucose-6-phosphate isomerase (EC 5.3.1.9). Genes: pgi (HMPREF0548_0794, C2EM98)
  alpha-D-glucose 6-phosphate = beta-D-fructose 6-phosphate [RHEA:11816]
Member: triose-phosphate isomerase (EC 5.3.1.1). Genes: tpiA (HMPREF0548_0733, C2EM37)
  D-glyceraldehyde 3-phosphate = dihydroxyacetone phosphate [RHEA:18585]
Member: phosphoenolpyruvate carboxykinase (ATP) (EC 4.1.1.49). Genes: HMPREF0548_0481 (C2ELD5)
  oxaloacetate + ATP = phosphoenolpyruvate + ADP + CO2 [RHEA:18617]
